Organism: Prasinoderma coloniale
Source: MapMan bin assignment (PLAZA 5.0)

TORC complex (3):
PRCOL_00002418, PRCOL_00005554, PRCOL_00002325

Kinase substrates (3):
PRCOL_00004352, PRCOL_00006653, PRCOL_00006541

MapMan bin: Multi-process regulation > TOR (Target Of Rapamycin) signalling
Identifier: 27.10
Parent bin: Multi-process regulation
Child terms with annotated genes: Multi-process regulation > TOR (Target Of Rapamycin) signalling > TORC complex (3); Multi-process regulation > TOR (Target Of Rapamycin) signalling > TOR kinase substrates (3)
